1-deoxy-D-xylulose 5-phosphate biosynthesis in Arachidicoccus rhizosphaerae

Class: Metabolic intermediate biosynthesis. Proteins placed by automatic annotation (unreviewed entries).

Sub-pathway: 1-deoxy-D-xylulose 5-phosphate from D-glyceraldehyde 3-phosphate and pyruvate
Step 1 of 1: 1-deoxy-D-xylulose-5-phosphate synthase (EC 2.2.1.7). Genes: dxs (SAMN05192529_101406, A0A1H3VTL9)
  D-glyceraldehyde 3-phosphate + pyruvate + H(+) = 1-deoxy-D-xylulose 5-phosphate + CO2 [RHEA:12605]
